# Styrene degradation - Lysinibacillus varians
KEGG pathway lgy00643
Organism: Lysinibacillus varians (Prokaryotes > Bacteria > Bacilli > Lysinibacillus)
Projected from a reference pathway through KEGG orthologs, so not all of it need apply to this organism.
Class: Metabolism > Xenobiotics biodegradation and metabolism

Reactions
Acrylamide => Acrylic acid. Acrylic acid + Ammonia <=> Acrylamide + H2O (R05551, EC 3.5.1.4). Catalysed by amidase: T479_08770.
3-Vinylcatechol => 2-Hydroxy-6-oxoocta-2,4,7-trienoate. 3-Vinylcatechol + Oxygen <=> 2-Hydroxy-6-oxoocta-2,4,7-trienoate (R05404, EC 1.13.11.2). Catalysed by catechol 2,3-dioxygenase: T479_21615, T479_19795.
2-Phenylacetamide => Phenylacetic acid. 2-Phenylacetamide + H2O <=> Phenylacetic acid + Ammonia (R02540, EC 3.5.1.4). Catalysed by amidase: T479_08770.
